# Taurine and hypotaurine metabolism - Brevundimonas intermedia
KEGG pathway bir00430
Organism: Brevundimonas intermedia (Prokaryotes > Bacteria > Alphaproteobacteria > Brevundimonas)
The steps and any description are KEGG's general ones. This genome's genes are matched to them by orthology.
Only part of this genome's gene assignments is listed here.
Class: Metabolism > Metabolism of other amino acids

## Reactions
L-Glutamate => 2-Oxoglutarate. L-Glutamate + NAD+ + H2O <=> 2-Oxoglutarate + Ammonia + NADH + H+ (R00243, EC 1.4.1.2). Catalysed by glutamate dehydrogenase: ACETKC_17170.
L-Alanine <=> Pyruvate. L-Alanine + NAD+ + H2O <=> Pyruvate + Ammonia + NADH + H+ (R00396, EC 1.4.1.1). Catalysed by alanine dehydrogenase: ald (ACETKC_15555).
